Organism: Streptococcus oralis subsp. dentisani. Proteins placed by automatic annotation (unreviewed entries).

Sub-pathway: 4-methyl-5-(2-phosphoethyl)-thiazole from 5-(2-hydroxyethyl)-4-methylthiazole
Step 1 of 1: hydroxyethylthiazole kinase (EC 2.7.1.50). Genes: thiM (CYK16_00165, A0A2I1UFI1)
  5-(2-hydroxyethyl)-4-methylthiazole + ATP = 4-methyl-5-(2-phosphooxyethyl)-thiazole + ADP + H(+) [RHEA:24212]

Sub-pathway: thiamine phosphate from 4-amino-2-methyl-5-diphosphomethylpyrimidine and 4-methyl-5-(2-phosphoethyl)-thiazole
Step 1 of 1: thiamine phosphate synthase (EC 2.5.1.3). Genes: thiE (CYK16_00160, A0A2I1UFL1)
  2-[(2R,5Z)-2-carboxy-4-methylthiazol-5(2H)-ylidene]ethyl phosphate + 4-amino-2-methyl-5-(diphosphooxymethyl)pyrimidine + 2 H(+) = thiamine phosphate + CO2 + diphosphate [RHEA:47844]
  4-methyl-5-(2-phosphooxyethyl)-thiazole + 4-amino-2-methyl-5-(diphosphooxymethyl)pyrimidine + H(+) = thiamine phosphate + diphosphate [RHEA:22328]
  2-(2-carboxy-4-methylthiazol-5-yl)ethyl phosphate + 4-amino-2-methyl-5-(diphosphooxymethyl)pyrimidine + 2 H(+) = thiamine phosphate + CO2 + diphosphate [RHEA:47848]

Not placed at a step:
Member: tRNA uracil 4-sulfurtransferase (EC 2.8.1.4). Genes: thiI (CYK16_03295, A0A2I1UEA4)
  [ThiI sulfur-carrier protein]-S-sulfanyl-L-cysteine + a uridine in tRNA + 2 reduced [2Fe-2S]-[ferredoxin] + ATP + H(+) = [ThiI sulfur-carrier protein]-L-cysteine + a 4-thiouridine in tRNA + 2 oxidized [2Fe-2S]-[ferredoxin] + AMP + diphosphate [RHEA:24176]
  [ThiS sulfur-carrier protein]-C-terminal Gly-Gly-AMP + S-sulfanyl-L-cysteinyl-[cysteine desulfurase] + AH2 = [ThiS sulfur-carrier protein]-C-terminal-Gly-aminoethanethioate + L-cysteinyl-[cysteine desulfurase] + A + AMP + 2 H(+) [RHEA:43340]
Member: aminopyrimidine aminohydrolase (EC 3.5.99.2). Genes: CYK16_00195 (A0A2I1UFG8), tenA (CYK16_00175, A0A2I1UFH4)
  4-amino-5-aminomethyl-2-methylpyrimidine + H2O = 4-amino-5-hydroxymethyl-2-methylpyrimidine + NH4(+) [RHEA:31799]
  thiamine + H2O = 5-(2-hydroxyethyl)-4-methylthiazole + 4-amino-5-hydroxymethyl-2-methylpyrimidine + H(+) [RHEA:17509]

Pathway: thiamine diphosphate biosynthesis (cofactor biosynthesis) in Streptococcus oralis subsp. dentisani.
